A KEGG organism pathway
Organism: Streptococcus lutetiensis (Prokaryotes > Bacteria > Bacilli > Streptococcus)
The steps and any description are KEGG's general ones. This genome's genes are matched to them by orthology.

Genes:
* KE3_1804: DNA polymerase III subunit epsilon [K02342; EC 2.7.7.7]
* KE3_0818: DNA polymerase III DnaE [K02337; EC 2.7.7.7]
* KE3_0163: DNA polymerase III PolC [K03763; EC 2.7.7.7]
* KE3_0669: DNA polymerase III subunits gamma and tau [K02343; EC 2.7.7.7]
* KE3_1617: DNA polymerase III subunit delta' [K02341; EC 2.7.7.7]
* KE3_0620: DNA polymerase III subunit delta [K02340; EC 2.7.7.7]
* KE3_0002: DNA polymerase III subunit beta [K02338; EC 2.7.7.7]
* KE3_1997: replicative DNA helicase [K02314; EC 5.6.2.3]
* KE3_1273: DNA primase [K02316; EC 2.7.7.101]
* KE3_0068: single-stranded DNA-binding protein [K03111]
* KE3_1419: hypothetical protein [K03111]
* KE3_1763: single-strand DNA-binding protein [K03111]
* KE3_1023: ribonuclease HII [K03470; EC 3.1.26.4]
* KE3_1783: ribonuclease HIII [K03471; EC 3.1.26.4]
* KE3_1916: DNA polymerase I [K02335; EC 2.7.7.7]
* KE3_0682: NAD-dependent DNA ligase LigA [K01972; EC 6.5.1.2]

This pathway is DNA replication - Streptococcus lutetiensis.
KEGG pathway slu03030
Class: Genetic Information Processing > Replication and repair

A complex network of interacting proteins and enzymes is required for DNA replication. Generally, DNA replication follows a multistep enzymatic pathway. At the DNA replication fork, a DNA helicase (DnaB or MCM complex) precedes the DNA synthetic machinery and unwinds the duplex parental DNA in cooperation with the SSB or RPA. On the leading strand, replication occurs continuously in a 5 to 3 direction, whereas on the lagging strand, DNA replication occurs discontinuously by synthesis and joining of short Okazaki fragments. In prokaryotes, the leading strand replication apparatus consists of a DNA polymerase (pol III core), a sliding clamp (beta), and a clamp loader (gamma delta complex). The DNA primase (DnaG) is needed to form RNA primers. Normally, during replication of the lagging-strand DNA template, an RNA primer is removed either by an RNase H or by the 5 to 3 exonuclease activity of DNA pol I, and the DNA ligase joins the Okazaki fragments. In eukaryotes, three DNA polymerases (alpha, delta, and epsilon) have been identified. DNA primase forms a permanent complex with DNA polymerase alpha. PCNA and RFC function as a clamp and a clamp loader. FEN 1 and RNase H1 remove the RNA from the Okazaki fragments and DNA ligase I joins the DNA.
